Organism: Conexibacter woesei DSM 14684, genome GCF_000025265.1 (Actinomycetota); 2 of 24 orthologous groups of one pathway present.

- CysG, Uroporphyrinogen-III C-methyltransferase (COG0007; EC 2.1.1.107): CWOE_RS29520 (WP_012937331.1, 492 aa)
- PduO, Cob(II)alamin adenosyltransferase (COG2096; EC 2.5.1.17): CWOE_RS19055 (WP_012935272.1, 184 aa)
Not found in this genome: CobF (COG2243), CobJ (COG1010), CobM (COG2875), CobK (COG2099), CobL (COG2241), CobL (COG2242), CobH (COG2082), CobB (COG1797), CobN (COG1429), CobT2 (COG4547), BtuR (COG2109), CobQ (COG1492), CbiB (COG1270), CobY (COG2266), CobU (COG2087), CobS (COG0368), CbiK (COG4822), SirB (COG2138), CbiG (COG2073), CbiD (COG1903), CobT (COG2038), CbiZ (COG1865)

Pathway or system: Cobalamine/B12 biosynthesis.
